Organism: Triticum turgidum
Source: MapMan bin assignment (PLAZA 5.0)

7-keto-8-aminopelargonic acid (KAPA) synthase (5):
TRITD1Bv1G218230, TRITD1Bv1G134560, TRITD3Av1G183630, TRITD3Bv1G164990, TRITD1Av1G141240

Bifunctional diaminopelargonic acid (DAPA) aminotransferase and dethiobiotin synthetase (2):
TRITD6Av1G063260 TRITD6Bv1G073010

Synthase (2):
TRITD7Bv1G081560, TRITD7Av1G109440

Ligase (2):
TRITD6Av1G048630, TRITD6Bv1G061060

MapMan bin: Coenzyme metabolism > biotin biosynthesis
Identifier: 7.6
Parent bin: Coenzyme metabolism
Child terms with annotated genes: Coenzyme metabolism > biotin biosynthesis > 7-keto-8-aminopelargonic acid (KAPA) synthase (5); Coenzyme metabolism > biotin biosynthesis > bifunctional diaminopelargonic acid (DAPA) aminotransferase and dethiobiotin synthetase (2); Coenzyme metabolism > biotin biosynthesis > biotin synthase (2); Coenzyme metabolism > biotin biosynthesis > biotin:protein ligase (2)
